# Alanine, aspartate and glutamate metabolism - Mycobacteroides abscessus subsp. massiliense CCUG 48898 = JCM 15300
KEGG pathway mabl00250
Organism: Mycobacteroides abscessus subsp. massiliense CCUG 48898 = JCM 15300 (Prokaryotes > Bacteria > Actinomycetota > Mycobacteroides)
Derived from the reference map by orthology, which does not show that the pathway is active here.
Class: Metabolism > Amino acid metabolism

GABA (gamma-Aminobutyrate) shunt (module M00027, complete in this genome)
1) L-Glutamate => 4-Aminobutanoate. L-Glutamate <=> 4-Aminobutanoate + CO2 (R00261, EC 4.1.1.15). Catalysed by glutamate decarboxylase: MMASJCM_3753.
2) 4-Aminobutanoate <=> Succinate semialdehyde. 4-Aminobutanoate + 2-Oxoglutarate <=> Succinate semialdehyde + L-Glutamate (R01648, EC 2.6.1.19). Catalysed by 4-aminobutyrate aminotransferase: MMASJCM_4478; 4-aminobutyrate aminotransferase / (S)-3-amino-2-methylpropionate transaminase / 5-aminovalerate transaminase: MMASJCM_0769, MMASJCM_4293.
3) Succinate semialdehyde => Succinate. Succinate semialdehyde + NAD+ + H2O <=> Succinate + NADH + H+ (R00713, EC 1.2.1.16). Catalysed by succinate-semialdehyde dehydrogenase / glutarate-semialdehyde dehydrogenase: MMASJCM_3479, MMASJCM_4294, MMASJCM_4424, MMASJCM_4479. Alternatively: Succinate semialdehyde + NADP+ + H2O <=> Succinate + NADPH + H+ (R00714, EC 1.2.1.16, 1.2.1.79). Catalysed by succinate-semialdehyde dehydrogenase / glutarate-semialdehyde dehydrogenase: MMASJCM_3479, MMASJCM_4294, MMASJCM_4424, MMASJCM_4479.

Further reactions
  L-Glutamate <=> Ammonia + 2-Oxoglutarate. L-Glutamate + NAD+ + H2O <=> 2-Oxoglutarate + Ammonia + NADH + H+ (R00243, EC 1.4.1.2). Catalysed by glutamate dehydrogenase: MMASJCM_1582.
  L-Glutamate <=> Ammonia + 2-Oxoglutarate. L-Glutamate + NADP+ + H2O <=> 2-Oxoglutarate + Ammonia + NADPH + H+ (R00248, EC 1.4.1.13, 1.4.1.4). Catalysed by glutamate dehydrogenase (NADP+): MMASJCM_3816; glutamate synthase (NADPH) large chain: MMASJCM_0094, MMASJCM_2433; glutamate synthase (NADPH) small chain: MMASJCM_0095.
  L-Glutamine + 2-Oxoglutarate => L-Glutamate. 2 L-Glutamate + NADP+ <=> L-Glutamine + 2-Oxoglutarate + NADPH + H+ (R00114, EC 1.4.1.13). Catalysed by glutamate synthase (NADPH) large chain: MMASJCM_0094, MMASJCM_2433; glutamate synthase (NADPH) small chain: MMASJCM_0095.
  L-Glutamate => L-Glutamine. ATP + L-Glutamate + Ammonia <=> ADP + Orthophosphate + L-Glutamine (R00253, EC 6.3.1.2). Catalysed by glutamine synthetase: MMASJCM_1930, MMASJCM_1947.
  L-Glutamine => Ammonia + L-Glutamate. L-Glutamine + H2O <=> L-Glutamate + Ammonia (R00256, EC 3.5.1.2, 6.3.5.5). Catalysed by carbamoyl-phosphate synthase large subunit: MMASJCM_2786; carbamoyl-phosphate synthase small subunit: MMASJCM_2787; phosphoribosylformylglycinamidine synthase subunit PurQ / glutaminase: MMASJCM_0690.
  L-Glutamine => Carbamoyl phosphate. 2 ATP + L-Glutamine + HCO3- + H2O <=> 2 ADP + Orthophosphate + L-Glutamate + Carbamoyl phosphate (R00575, EC 6.3.5.5). Catalysed by carbamoyl-phosphate synthase large subunit: MMASJCM_2786; carbamoyl-phosphate synthase small subunit: MMASJCM_2787.
  L-Glutamine => D-Glucosamine 6-phosphate. L-Glutamine + D-Fructose 6-phosphate <=> L-Glutamate + D-Glucosamine 6-phosphate (R00768, EC 2.6.1.16). Catalysed by glutamine---fructose-6-phosphate transaminase (isomerizing): MMASJCM_0355, MMASJCM_3756.
  L-Glutamine => 5-Phosphoribosylamine. 5-Phosphoribosylamine + Diphosphate + L-Glutamate <=> L-Glutamine + 5-Phospho-alpha-D-ribose 1-diphosphate + H2O (R01072, EC 2.4.2.14). Catalysed by amidophosphoribosyltransferase: MMASJCM_0703.
  (S)-1-Pyrroline-5-carboxylate <=> L-Glutamate. (S)-1-Pyrroline-5-carboxylate + NAD+ + 2 H2O <=> L-Glutamate + NADH + H+ (R00707, EC 1.2.1.88). Catalysed by 1-pyrroline-5-carboxylate dehydrogenase: MMASJCM_1358.
  (S)-1-Pyrroline-5-carboxylate <=> L-Glutamate. (S)-1-Pyrroline-5-carboxylate + NADP+ + 2 H2O <=> L-Glutamate + NADPH + H+ (R00708, EC 1.2.1.88). Catalysed by 1-pyrroline-5-carboxylate dehydrogenase: MMASJCM_1358.
  L-Alanine <=> Pyruvate. L-Alanine + 2-Oxoglutarate <=> Pyruvate + L-Glutamate (R00258, EC 2.6.1.2). Catalysed by alanine-synthesizing transaminase: MMASJCM_4398.
  Pyruvate => L-Alanine. L-Alanine + NAD+ + H2O <=> Pyruvate + Ammonia + NADH + H+ (R00396, EC 1.4.1.1). Catalysed by alanine dehydrogenase: MMASJCM_3104.
  L-Aspartate => Oxaloacetate. L-Aspartate + H2O + Oxygen <=> Oxaloacetate + Ammonia + Hydrogen peroxide (R00357, EC 1.4.3.16). Catalysed by L-aspartate oxidase: MMASJCM_2639.
  L-Asparagine => L-Aspartate. L-Asparagine + H2O <=> L-Aspartate + Ammonia (R00485, EC 3.5.1.1). Catalysed by L-asparaginase: MMASJCM_2665.
  L-Aspartate <=> L-Asparagine. ATP + L-Aspartate + L-Glutamine + H2O <=> AMP + Diphosphate + L-Asparagine + L-Glutamate (R00578, EC 6.3.5.4). Catalysed by asparagine synthase (glutamine-hydrolysing): MMASJCM_1974.
  L-Aspartate => N6-(1,2-Dicarboxyethyl)-AMP. GTP + IMP + L-Aspartate <=> GDP + Orthophosphate + N6-(1,2-Dicarboxyethyl)-AMP (R01135, EC 6.3.4.4). Catalysed by adenylosuccinate synthase: MMASJCM_4348.
  N6-(1,2-Dicarboxyethyl)-AMP => Fumarate. N6-(1,2-Dicarboxyethyl)-AMP <=> Fumarate + AMP (R01083, EC 4.3.2.2). Catalysed by adenylosuccinate lyase: MMASJCM_0679.
  L-Aspartate => N-Carbamoyl-L-aspartate. Carbamoyl phosphate + L-Aspartate <=> Orthophosphate + N-Carbamoyl-L-aspartate (R01397, EC 2.1.3.2). Catalysed by aspartate carbamoyltransferase catalytic subunit: MMASJCM_2790.
  L-Aspartate => N-(L-Arginino)succinate. ATP + L-Citrulline + L-Aspartate <=> AMP + Diphosphate + N-(L-Arginino)succinate (R01954, EC 6.3.4.5). Catalysed by argininosuccinate synthase: MMASJCM_2291.
  N-(L-Arginino)succinate => Fumarate. N-(L-Arginino)succinate <=> Fumarate + L-Arginine (R01086, EC 4.3.2.1). Catalysed by argininosuccinate lyase: MMASJCM_2292.

Modules complete in this genome
  GABA (gamma-Aminobutyrate) shunt (M00027)
